Gut microbiome atlas model msp_1887: Cyanoamino acid metabolism
Organism: unclassified Sutterella (metagenomic species pangenome msp_1887)
7 reactions.
The model file names no subsystems; reactions are grouped by the subsystem or pathway that their identifiers have in BiGG, VMH, KEGG or MetaCyc, so a group may be only a fragment of its pathway.

reaction | equation | compartment | EC | gene rule | PMID
gamma-Amino-gamma-cyanobutanoate aminohydrolase | NH3 + L-Glutamate -> 2 H2O + H+ + 4-Amino-4-cyanobutanoic acid | cytosol | 3.5.5.1 | - | -
amygdalin beta-glucosidase | H2O + (R)-Amygdalin -> D-Glucose + (R)-Prunasin | cytosol | 3.2.1.117 | - | -
(R)-Prunasin beta-D-glucohydrolase | H2O + (R)-Prunasin -> D-Glucose + Mandelonitrile | cytosol | 3.2.1.118 | - | -
alpha-Aminopropiononitrile aminohydrolase | NH3 + Alanine -> 2 H2O + H+ + alpha-Aminopropiononitrile | cytosol | 3.5.5.1 | - | -
(5-Glutamyl)-peptide:amino-acid 5-glutamyltransferase | L-Glutamate + L-3-Cyanoalanine <-> H2O + gamma-Glutamyl-beta-cyanoalanine | cytosol | 2.3.2.2 | - | -
nitrilase | NH3 + L-Alanine -> 2 H2O + H+ + alpha-Aminopropiononitrile | cytosol | 3.5.5.1 | - | -
gamma-Glutamyl-beta-aminopropiononitrile amidohydrolase | L-Glutamate + 3-Aminopropiononitrile <-> H2O + gamma-Glutamyl-3-aminopropiononitrile | cytosol | 2.3.2.2 | - | -